Glycolysis in Jannaschia seosinensis

Class: Carbohydrate degradation. Proteins placed by automatic annotation (unreviewed entries).

Sub-pathway: D-glyceraldehyde 3-phosphate and glycerone phosphate from D-glucose
Step 2 of 4: glucose-6-phosphate isomerase (EC 5.3.1.9). Genes: pgi (JSE7799_00703, A0A0M7B5N5)
  alpha-D-glucose 6-phosphate = beta-D-fructose 6-phosphate [RHEA:11816]

Sub-pathway: D-glyceraldehyde 3-phosphate from glycerone phosphate
Step 1 of 1: triose-phosphate isomerase (EC 5.3.1.1). Genes: tpiA (JSE7799_02774, A0A0M7BFA2)
  D-glyceraldehyde 3-phosphate = dihydroxyacetone phosphate [RHEA:18585]

Sub-pathway: pyruvate from D-glyceraldehyde 3-phosphate
Step 2 of 5: phosphoglycerate kinase (EC 2.7.2.3). Genes: pgk (JSE7799_03681, A0A0M7BDZ0)
  (2R)-3-phosphoglycerate + ATP = (2R)-3-phospho-glyceroyl phosphate + ADP [RHEA:14801]
Step 3 of 5: phosphoglycerate mutase (2,3-diphosphoglycerate-dependent) (EC 5.4.2.11); phosphoglycerate mutase (2,3-diphosphoglycerate-independent) (EC 5.4.2.12). Genes: gpmI (JSE7799_00619, A0A0M7B782)
  (2R)-2-phosphoglycerate = (2R)-3-phosphoglycerate [RHEA:15901]
Step 4 of 5: phosphopyruvate hydratase (EC 4.2.1.11). Genes: eno (JSE7799_03645, A0A0M7BHN8)
  (2R)-2-phosphoglycerate = phosphoenolpyruvate + H2O [RHEA:10164]
Step 5 of 5: pyruvate kinase (EC 2.7.1.40). Genes: ttuE (JSE7799_00328, A0A0M7B6L4)
  pyruvate + ATP = phosphoenolpyruvate + ADP + H(+) [RHEA:18157]

Not placed at a step:
Other members. Genes: fda (JSE7799_03680, A0A0M7BFI1)
